Phospholipid metabolism in Paenibacillus algicola

Class: Lipid metabolism. Proteins placed by automatic annotation (unreviewed entries).

Member: acyl phosphate:glycerol-3-phosphate acyltransferase (EC 2.3.1.275). Genes: plsY (E6C60_1832, A0A4P8XIV4)
  an acyl phosphate + sn-glycerol 3-phosphate = a 1-acyl-sn-glycero-3-phosphate + phosphate [RHEA:34075]
Member: phosphate acyltransferase (EC 2.3.1.274). Genes: plsX (E6C60_2552, A0A4V1G430)
  a fatty acyl-[ACP] + phosphate = an acyl phosphate + holo-[ACP] [RHEA:42292]
